EMBL GEMs Rhizobium oryzae B4P: Oxidative Phosphorylation
Organism: Rhizobium oryzae B4P
20 reactions and 28 genes.
The model file names no subsystems; reactions are grouped by the subsystem or pathway that their identifiers have in BiGG, VMH, KEGG or MetaCyc, so a group may be only a fragment of its pathway.

1. Cytochrome oxidase bo3 (ubiquinol-8: 2.5 protons) (CYTBO3)
   2.5 H+ [cytosol] + 0.5 O2 [cytosol] + Ubiquinol-8 [cytosol] → H2O [cytosol] + Ubiquinone-8 [cytosol] + 2.5 H+ [extracellular space]
   Genes: WP_085421016.1 and WP_085421017.1 and WP_085421018.1 and WP_085421019.1

2. Cytochrome oxidase bo3 (ubiquinol-8: 4 protons) (periplasm) (CYTBO3_4pp)
   4 H+ [cytosol] + 0.5 O2 [cytosol] + Ubiquinol-8 [cytosol] → H2O [cytosol] + Ubiquinone-8 [cytosol] + 4 H+ [periplasm]
   Genes: WP_085421016.1 and WP_085421017.1 and WP_085421018.1 and WP_085421019.1

3. Glycerol-3-phosphate dehydrogenase (ubiquinone-8) (G3PD5)
   Glycerol 3-phosphate + Ubiquinone-8 → Dihydroxyacetone phosphate + Ubiquinol-8  (cytosol)
   Genes: WP_085423740.1

4. Glucose dehydrogenase (ubiquinone-8 as acceptor) (GLCDe)
   Ubiquinone-8 [cytosol] + D-Glucose [extracellular space] + H2O [extracellular space] → Ubiquinol-8 [cytosol] + D-Gluconate [extracellular space] + H+ [extracellular space]
   Genes: WP_085420378.1

5. Glucose dehydrogenase (ubiquinone-8 as acceptor) (periplasm) (GLCDpp)
   Ubiquinone-8 [cytosol] + D-Glucose [periplasm] + H2O [periplasm] → Ubiquinol-8 [cytosol] + D-Gluconate [periplasm] + H+ [periplasm]
   Genes: WP_085420378.1 or WP_085424897.1

6. L-Lactate dehydrogenase (ubiquinone) (L_LACD2), EC 1.1.2.3
   L-Lactate + Ubiquinone-8 → Pyruvate + Ubiquinol-8  (cytosol)
   Genes: WP_085420854.1 or WP_085425030.1

7. NADH dehydrogenase (ubiquinone-8 ) (NADH5)
   H+ + NADH + Ubiquinone-8 → NAD+ + Ubiquinol-8  (cytosol)
   Genes: WP_085420087.1

8. NADPH Quinone Reductase (Ubiquinone-8) (NADPHQR2)
   H+ + NADPH + Ubiquinone-8 → NADP+ + Ubiquinol-8  (cytosol)
   Genes: WP_085424534.1

9. NAD transhydrogenase (NADTRHD), EC 1.6.1.3
   NAD+ + NADPH → NADH + NADP+  (cytosol)
   Genes: WP_085424185.1 or (WP_085421439.1 and WP_085421479.1)

10. QRr
   H+ + NADPH + Ubiquinone → NADP+ + Ubiquinol  (cytosol)
   Genes: WP_085422637.1

11. NAD(P) transhydrogenase (THD2), EC 1.6.1.1
   NADH [cytosol] + NADP+ [cytosol] + 2 H+ [extracellular space] → 2 H+ [cytosol] + NAD+ [cytosol] + NADPH [cytosol]
   Genes: WP_085421439.1 and WP_085421479.1

12. NAD(P) transhydrogenase (periplasm) (THD2pp), EC 1.6.1.1
   NADH [cytosol] + NADP+ [cytosol] + 2 H+ [periplasm] → 2 H+ [cytosol] + NAD+ [cytosol] + NADPH [cytosol]
   Genes: WP_085421439.1 and WP_085421479.1

13. Thioredoxin reductase (NADPH) (TRDR), EC 1.8.1.9
   H+ + NADPH + Oxidized thioredoxin → NADP+ + Reduced thioredoxin  (cytosol)
   Genes: WP_085419589.1 or WP_085420990.1 or WP_085422658.1 or WP_085424890.1 or (WP_085419742.1 and WP_085424890.1) or (WP_085421623.1 and WP_085424890.1)

14. CYO1a
   2 H+ [cytosol] + 2 Ferricytochrome c [cytosol] + Ubiquinol [cytosol] → 2 H+ [extracellular space] + 2 Ferrocytochrome c C42H53FeN8O6S2 [cytosol] + Ubiquinone [cytosol]

15. CYO1b
   0.5 O2 + 2 Ferrocytochrome c C42H53FeN8O6S2 → H2O + 2 Ferricytochrome c  (cytosol)
   Genes: WP_085422564.1 and WP_085422565.1 and WP_085422567.1 and WP_085422568.1

16. L-Lactate dehydrogenase (menaquinone) (L_LACD3), EC 1.1.2.3
   L-Lactate + Menaquinone 8 → Menaquinol 8 + Pyruvate  (cytosol)
   Genes: WP_085420854.1 or WP_085425030.1

17. Nitrate reductase (Menaquinol-8) (NO3R2)
   2 H+ [cytosol] + Menaquinol 8 [cytosol] + Nitrate [cytosol] → H2O [cytosol] + Menaquinone 8 [cytosol] + Nitrite [cytosol] + 2 H+ [extracellular space]

18. NADH dehydrogenase (menaquinone-8 & 0 protons) (NADH10)
   H+ + Menaquinone 8 + NADH → Menaquinol 8 + NAD+  (cytosol)
   Genes: WP_085423179.1

19. NADPH Quinone Reductase (Menaquinone-8) (NADPHQR3)
   H+ + Menaquinone 8 + NADPH → Menaquinol 8 + NADP+  (cytosol)
   Genes: WP_085423179.1

20. Nitrite Reductase (NADH) (NTRIR2x), EC 1.7.1.4
   5 H+ + 3 NADH + Nitrite → 2 H2O + 3 NAD+ + Ammonium  (cytosol)
   Genes: WP_085420487.1 and WP_085420488.1

Genes: WP_085422564.1, WP_085422565.1, WP_085422567.1, WP_085422568.1, WP_085421016.1, WP_085421017.1, WP_085421018.1, WP_085421019.1, WP_085423740.1, WP_085420378.1, WP_085424897.1, WP_085420854.1, WP_085425030.1, WP_085423179.1, WP_085420087.1, WP_085424534.1, WP_085424185.1, WP_085421439.1, WP_085421479.1, WP_085420487.1, WP_085420488.1, WP_085422637.1, WP_085419589.1, WP_085420990.1, WP_085422658.1, WP_085424890.1, WP_085419742.1, WP_085421623.1